One subsystem of AGORA2 Acidaminococcus intestini RyC MR95, a genome-scale metabolic model of Acidaminococcus intestini RyC MR95, version 2.01: 4 reactions and 5 genes.

1. Oxaloacetate Decarboxylase, EC 1.1.1.38, 1.1.1.40, 4.1.1.-, 4.1.1.3
   H+ + Oxaloacetate → CO2 + Pyruvate  (cytosol)
   Genes: 568816.8.peg.298 or (568816.8.peg.928 or 568816.8.peg.171)

2. ATP:(R)-Glycerate 3-Phosphotransferase Ec:2.7.1.31
   ATP + D-glycerate → 3-Phospho-D-glycerate + ADP + H+  (cytosol)
   Genes: 568816.8.peg.51

3. Isocitrate:NADP+ Oxidoreductase (Decarboxylating) Ec:1.1.1.42
   Isocitrate + NADP+ ⇌ oxalatosuccinate(3-) + H+ + NADPH  (cytosol)
   Genes: 568816.8.peg.2057

4. Oxalosuccinate:NADP+ Oxidoreductase (Decarboxylating) Ec:1.1.1.42
   oxalatosuccinate(3-) + H+ → 2-Oxoglutarate + CO2  (cytosol)
   Genes: 568816.8.peg.2057

Genes: 568816.8.peg.298, 568816.8.peg.928, 568816.8.peg.171, 568816.8.peg.2057, 568816.8.peg.51

Subsystem: Unassigned